Inorganic Ion Transport and Metabolism in Dechloromonas denitrificans ATCC BAA 841
Subsystem of EMBL GEMs Dechloromonas denitrificans ATCC BAA 841, a genome-scale metabolic model of Dechloromonas denitrificans ATCC BAA 841. It holds 30 reactions and 28 genes.
The model file names no subsystems; reactions are grouped by the subsystem or pathway that their identifiers have in BiGG, VMH, KEGG or MetaCyc, so a group may be only a fragment of its pathway.

1. Arsenate reductase (ASR), EC 1.20.4.1
   Arsenate + 2 Reduced glutathione => Arsenite + Oxidized glutathione + H2O  (cytosol)
   Genes: WP_066884401.1

2. Chloride transport out via proton antiport (2:1) (periplasm) (CLt3_2pp)
   H+ [cytosol] + 2 Chloride [periplasm] => 2 Chloride [cytosol] + H+ [periplasm]

3. Copper transport in via permease (no H+) (CU2tpp)
   Cu2+ [periplasm] => Cu2+ [cytosol]
   Genes: WP_066881021.1

4. FMNH2-dependent monooxygenase (methanesulfonate) (FDMO2), EC 1.14.14.5
   Reduced FMN + Methanesulfonate + O2 => Formaldehyde + FMN + H+ + H2O + Sulfite  (cytosol)

5. FMNH2-dependent monooxygenase (butanesulfonate) (FDMO4), EC 1.14.14.5
   Butanesulfonate + Reduced FMN + O2 => Butanal + FMN + H+ + H2O + Sulfite  (cytosol)

6. Iron (II) transport via ABC system (periplasm) (FE2abcpp)
   ATP [cytosol] + H2O [cytosol] + Fe2+ [periplasm] => ADP [cytosol] + Fe2+ [cytosol] + H+ [cytosol] + Phosphate [cytosol]
   Genes: WP_066884573.1

7. Iron (+2) transport in via permease (no H+) (FE2tpp)
   Fe2+ [periplasm] => Fe2+ [cytosol]
   Genes: WP_066881021.1

8. Iron (III) transport via ABC system (periplasm to cytoplasm) (FE3abcpp), EC 3.6.3.30
   ATP [cytosol] + H2O [cytosol] + Fe3+ [periplasm] => ADP [cytosol] + Fe3+ [cytosol] + H+ [cytosol] + Phosphate [cytosol]
   Genes: (WP_066882037.1 and WP_066886344.1 and WP_066886850.1) or (WP_066882037.1 and WP_066886845.1 and WP_066886850.1)

9. Fe-enterobactin transport via ABC system (periplasm) (FEENTERabcpp), EC 3.6.3.34
   ATP [cytosol] + H2O [cytosol] + Fe-enterobactin [periplasm] => ADP [cytosol] + Fe-enterobactin [cytosol] + H+ [cytosol] + Phosphate [cytosol]

10. Fe-enterobactin reduction (Fe(III)-unloading) (FEENTERR2)
   2 Fe-enterobactin + Reduced FMN => 2 Enterochelin + 2 Fe2+ + FMN + 2 H+  (cytosol)

11. Enterochelin transport (secretion periplasm) (FEENTERtex)
   Enterochelin [periplasm] + H+ [periplasm] => H+ [cytosol] + Enterochelin [extracellular space]
   Genes: WP_066884582.1 or WP_083518331.1

12. Magnesium (Mg+2) ABC transporter (ubtake, periplasm) (MG2uabcpp), EC 3.6.3.2
   ATP [cytosol] + H2O [cytosol] + Magnesium [periplasm] => ADP [cytosol] + H+ [cytosol] + Magnesium [cytosol] + Phosphate [cytosol]
   Genes: WP_066885476.1

13. Molybdate transport via ABC system (periplasm) (MOBDabcpp), EC 3.6.3.29
   ATP [cytosol] + H2O [cytosol] + Molybdate [periplasm] => ADP [cytosol] + H+ [cytosol] + Molybdate [cytosol] + Phosphate [cytosol]
   Genes: WP_066881295.1 and WP_066881299.1 and WP_066881575.1 and WP_083518220.1

14. Sodium transport out via proton antiport (cytoplasm to periplasm) (NAt3pp)
   Sodium [cytosol] + H+ [periplasm] => H+ [cytosol] + Sodium [periplasm]
   Genes: WP_066884743.1 or WP_066885593.1

15. Ammonia reversible transport (periplasm) (NH4tpp)
   Ammonium [periplasm] <=> Ammonium [cytosol]
   Genes: WP_066883085.1 (can also be spontaneous)

16. Nickle (Ni+2) transport out via proton antiport (periplasm) (NI2t3pp)
   Nickel [cytosol] + H+ [periplasm] => H+ [cytosol] + Nickel [periplasm]
   Genes: WP_066881275.1

17. Phosphate reversible transport via symport (periplasm) (PIt2rpp)
   H+ [periplasm] + Phosphate [periplasm] <=> H+ [cytosol] + Phosphate [cytosol]
   Genes: WP_066883217.1

18. Sulfate transport via ABC system (periplasm) (SULabcpp), EC 3.6.3.25
   ATP [cytosol] + H2O [cytosol] + Sulfate [periplasm] => ADP [cytosol] + H+ [cytosol] + Phosphate [cytosol] + Sulfate [cytosol]
   Genes: WP_066881295.1 and WP_066881299.1 and WP_066881575.1 and WP_083518220.1

19. Thiosulfate transport via ABC system (periplasm) (TSULabcpp), EC 3.6.3.25
   ATP [cytosol] + H2O [cytosol] + Thiosulfate [periplasm] => ADP [cytosol] + H+ [cytosol] + Phosphate [cytosol] + Thiosulfate [cytosol]
   Genes: WP_066881295.1 and WP_066881299.1 and WP_066881575.1 and WP_083518220.1

20. Cadmium (Cd+2) transport out via proton antiport (periplasm) (CD2t3pp)
   Cadmium [cytosol] + H+ [periplasm] => H+ [cytosol] + Cadmium [periplasm]
   Genes: WP_066881275.1

21. Cadmium (+2) transport in via permease (no H+) (CD2tpp)
   Cadmium [periplasm] => Cadmium [cytosol]
   Genes: WP_066881021.1

22. Cobalt (Co+2) transport out via proton antiport (periplasm) (COBALT2t3pp)
   Co2+ [cytosol] + H+ [periplasm] => H+ [cytosol] + Co2+ [periplasm]
   Genes: WP_066881275.1

23. Cobalt transport in via permease (no H+) (COBALT2tpp)
   Co2+ [periplasm] => Co2+ [cytosol]
   Genes: WP_066881021.1

24. Potassium ABC transporter (periplasm) (Kabcpp), EC 3.6.3.12
   ATP [cytosol] + H2O [cytosol] + Potassium [periplasm] => ADP [cytosol] + H+ [cytosol] + Potassium [cytosol] + Phosphate [cytosol]
   Genes: WP_066880528.1 and WP_066880529.1 and WP_066880531.1

25. Potassium transport out via proton antiport (periplasm) (Kt3pp)
   Potassium [cytosol] + H+ [periplasm] => H+ [cytosol] + Potassium [periplasm]
   Genes: WP_066882765.1 or WP_066882813.1 or WP_066884743.1

26. Potassium transport in via proton symport (periplasm) (Kt2pp)
   H+ [periplasm] + Potassium [periplasm] => H+ [cytosol] + Potassium [cytosol]
   Genes: WP_066882544.1 or WP_066884989.1 or WP_066886871.1 or (WP_066884985.1 and WP_066884989.1)

27. Manganese (Mn+2) transport out via proton antiport (periplasm) (MN2t3pp)
   Mn2+ [cytosol] + H+ [periplasm] => H+ [cytosol] + Mn2+ [periplasm]
   Genes: WP_066881275.1

28. Manganese transport in via permease (no H+) (MN2tpp)
   Mn2+ [periplasm] => Mn2+ [cytosol]
   Genes: WP_066881021.1

29. Zinc (Zn+2) transport out via proton antiport (periplasm) (ZN2t3pp)
   Zinc [cytosol] + H+ [periplasm] => H+ [cytosol] + Zinc [periplasm]
   Genes: WP_066881275.1

30. Zinc transport in via permease (no H+) (ZN2tpp)
   Zinc [periplasm] => Zinc [cytosol]
   Genes: WP_066881021.1